Organism: Nocardioides JS614, genome GCF_000015265.1 (Actinomycetota); 1 of 14 orthologous groups of one pathway present.

- ArlK, Pre-archaellin peptidase ArlK/FlaK/PibD, includes N-terminal A24 peptidase domain (COG6082): NOCA_RS13685 (WP_011755857.1, 242 aa)
Not found in this genome: ArlA (COG1681), ArlJ (COG1955), ArlH (COG2874), ArlD (COG3351), ArlC (COG3352), ArlF (COG3353), ArlG (COG3354), AbfR1 (COG3355), ArnR (COG4742), ArlX (COG6090), CheF (COG2469), EarA (COG3373), TbsP (COG6084)

Pathway or system: Archaella.
